EMBL GEMs Chryseobacterium molle DSM 18016: Folate Metabolism
Organism: Chryseobacterium molle DSM 18016
10 reactions and 7 genes.
The model file names no subsystems; reactions are grouped by the subsystem or pathway that their identifiers have in BiGG, VMH, KEGG or MetaCyc, so a group may be only a fragment of its pathway.

- ATP + Formate + 5,6,7,8-Tetrahydrofolate => 10-Formyltetrahydrofolate + ADP + Phosphate in the cytosol. Formate-tetrahydrofolate ligase (EC 6.3.4.3), no gene assigned.
- H2O + 5,10-Methenyltetrahydrofolate <=> 10-Formyltetrahydrofolate + H+ in the cytosol. Methenyltetrahydrofolate cyclohydrolase (EC 3.5.4.9), encoded by WP_072997238.1.
- Glycolaldehyde + H2O + Nicotinamide adenine dinucleotide => Glycolate + 2 H+ + Nicotinamide adenine dinucleotide - reduced in the cytosol. Glycolaldehyde dehydrogenase (EC 1.2.1.21), encoded by WP_072996724.1.
- ATP + 2 Amino 4 hydroxy 6 hydroxymethyl 7 8 dihydropteridine => AMP + H+ + 2 Amino 4 hydroxy 6 hydroxymethyl 7 8 dihydropteridine diphosphate in the cytosol. 2-amino-4-hydroxy-6-hydroxymethyldihydropteridine diphosphokinase, encoded by WP_072996682.1.
- 4-Aminobenzoate + 2 Amino 4 hydroxy 6 hydroxymethyl 7 8 dihydropteridine diphosphate => Dihydropteroate + Diphosphate in the cytosol. Dihydropteroate synthase (EC 2.5.1.15), encoded by WP_084081370.1.
- 5,10-Methylenetetrahydrofolate + Nicotinamide adenine dinucleotide phosphate <=> 5,10-Methenyltetrahydrofolate + Nicotinamide adenine dinucleotide phosphate - reduced in the cytosol. Methylenetetrahydrofolate dehydrogenase (NADP) (EC 1.5.1.5), encoded by WP_072997238.1.
- H2O + 5,10-Methenyltetrahydrofolate => 5-Formyltetrahydrofolate + H+ in the cytosol. Tetrahydrofolate aminomethyltransferase (EC 2.1.2.10), encoded by WP_072997655.1.
- 5-Formyltetrahydrofolate + H+ => H2O + 5,10-Methenyltetrahydrofolate in the cytosol. Aminomethyltransferase (EC 2.1.2.10), encoded by WP_084081257.1.
- 7,8-Dihydrofolate + Nicotinamide adenine dinucleotide phosphate <=> Nicotinamide adenine dinucleotide phosphate - reduced + Folate in the cytosol. Dihydrofolate reductase, encoded by WP_072996630.1.
- Nicotinamide adenine dinucleotide phosphate - reduced + Folate => 7,8-Dihydrofolate + Nicotinamide adenine dinucleotide phosphate in the cytosol. Folate reductase (EC 1.5.1.3), encoded by WP_072996630.1.

Genes: WP_072996630.1, WP_084081370.1, WP_084081257.1, WP_072996724.1, WP_072996682.1, WP_072997238.1, WP_072997655.1